(R)-pantothenate biosynthesis in Desulfitobacterium dichloroeliminans LMG P-21439

Class: Cofactor biosynthesis. Proteins placed by automatic annotation (unreviewed entries).

Sub-pathway: (R)-pantoate from 3-methyl-2-oxobutanoate
Step 1 of 2: 3-methyl-2-oxobutanoate hydroxymethyltransferase (EC 2.1.2.11). Genes: panB (Desdi_0571, L0F2P8)
  (6R)-5,10-methylene-5,6,7,8-tetrahydrofolate + 3-methyl-2-oxobutanoate + H2O = 2-dehydropantoate + (6S)-5,6,7,8-tetrahydrofolate [RHEA:11824]
Step 2 of 2: 2-dehydropantoate 2-reductase (EC 1.1.1.169). Genes: Desdi_0145 (L0F3R5), Desdi_0103 (L0F4S8)
  (R)-pantoate + NADP(+) = 2-dehydropantoate + NADPH + H(+) [RHEA:16233]

Sub-pathway: beta-alanine from L-aspartate
Step 1 of 1: aspartate 1-decarboxylase (EC 4.1.1.11). Genes: panD (Desdi_0088, L0F4R9)
  L-aspartate + H(+) = beta-alanine + CO2 [RHEA:19497]

Sub-pathway: (R)-pantothenate from (R)-pantoate and beta-alanine
Step 1 of 1: pantoate--beta-alanine ligase (AMP-forming) (EC 6.3.2.1). Genes: panC (Desdi_0087, L0F3M1)
  (R)-pantoate + beta-alanine + ATP = (R)-pantothenate + AMP + diphosphate + H(+) [RHEA:10912]
